A KEGG organism pathway
Organism: Ochotona princeps (American pika) (Eukaryotes > Animals > Mammals > Lagomorpha)
Genes are placed on KEGG's reference pathway by orthology. The organism may not use every step.

## Reaction sequence 1
(1) Uracil <=> 5,6-Dihydrouracil. 5,6-Dihydrouracil + NADP+ <=> Uracil + NADPH + H+ (R00978, EC 1.3.1.2). Catalysed by dihydropyrimidine dehydrogenase (NADP+): DPYD (101517804).
(2) 5,6-Dihydrouracil <=> 3-Ureidopropionate. 5,6-Dihydrouracil + H2O <=> 3-Ureidopropionate (R02269, EC 3.5.2.2). Catalysed by dihydropyrimidinase: DPYS (101524614).
(3) 3-Ureidopropionate <=> beta-Alanine. 3-Ureidopropionate + H2O <=> beta-Alanine + CO2 + Ammonia (R00905, EC 3.5.1.6). Catalysed by beta-ureidopropionase: UPB1 (101536114).
(4) New starting compound: Thymine => (R)-5,6-Dihydrothymine. (R)-5,6-Dihydrothymine + NADP+ <=> Thymine + NADPH + H+ (R01415, EC 1.3.1.2). Catalysed by dihydropyrimidine dehydrogenase (NADP+): DPYD.
(5) (R)-5,6-Dihydrothymine => (R)-3-Ureidoisobutyrate. (R)-5,6-Dihydrothymine + H2O <=> (R)-3-Ureidoisobutyrate (R03055, EC 3.5.2.2). Catalysed by dihydropyrimidinase: DPYS.
(6) (R)-3-Ureidoisobutyrate => (R)-3-Amino-2-methylpropanoate. (R)-3-Ureidoisobutyrate + H2O <=> (R)-3-Amino-2-methylpropanoate + CO2 + Ammonia (R04666, EC 3.5.1.6). Catalysed by beta-ureidopropionase: UPB1.

## Reaction sequence 2 (genes listed for only part of it)
(1) Propanoyl-CoA <=> Propenoyl-CoA. Electron-transferring flavoprotein + Propanoyl-CoA <=> Reduced electron-transferring flavoprotein + Propenoyl-CoA (R04432, EC 1.3.8.1). Catalysed by butyryl-CoA dehydrogenase: ACADS (101525368). Alternatively: Propanoyl-CoA + Oxygen <=> Propenoyl-CoA + Hydrogen peroxide (R12356, EC 1.3.3.6). Catalysed by acyl-CoA oxidase: ACOX1 (101528083), ACOX3 (101519244).
(2) Propenoyl-CoA <=> 3-Hydroxypropionyl-CoA. 3-Hydroxypropionyl-CoA <=> Propenoyl-CoA + H2O (R03045, EC 4.2.1.17). Catalysed by enoyl-CoA hydratase: ECHS1 (101523664); enoyl-CoA hydratase / 3-hydroxyacyl-CoA dehydrogenase / 3,2-trans-enoyl-CoA isomerase: EHHADH (101522356); enoyl-CoA hydratase / long-chain 3-hydroxyacyl-CoA dehydrogenase: HADHA (101531960).
(3) 3-Hydroxypropionyl-CoA <=> 3-Hydroxypropanoate. 3-Hydroxypropanoate + CoA <=> 3-Hydroxypropionyl-CoA + H2O (R03158, EC 3.1.2.4). Catalysed by 3-hydroxyisobutyryl-CoA hydrolase: HIBCH (101530659).
(4) 3-Hydroxypropanoate <=> 3-Oxopropanoate. Reaction R01608. No gene is listed for this step.
(5) 3-Oxopropanoate => Acetyl-CoA. 3-Oxopropanoate + CoA + NAD+ <=> Acetyl-CoA + CO2 + NADH + H+ (R00705, EC 1.2.1.18, 1.2.1.27). Catalysed by malonate-semialdehyde dehydrogenase (acetylating) / methylmalonate-semialdehyde dehydrogenase: ALDH6A1 (101529441). Alternatively: 3-Oxopropanoate + CoA + NADP+ <=> Acetyl-CoA + CO2 + NADPH + H+ (R00706, EC 1.2.1.18). Catalysed by malonate-semialdehyde dehydrogenase (acetylating) / methylmalonate-semialdehyde dehydrogenase: ALDH6A1.

## Further reactions
beta-Alanine <=> 3-Oxopropanoate. beta-Alanine + 2-Oxoglutarate <=> 3-Oxopropanoate + L-Glutamate (R00908, EC 2.6.1.19). Catalysed by 4-aminobutyrate aminotransferase / (S)-3-amino-2-methylpropionate transaminase: ABAT (101526078).
beta-Alanine <=> beta-Alanyl-L-lysine. ATP + L-Lysine + beta-Alanine <=> ADP + Orthophosphate + beta-Alanyl-L-lysine (R00910, EC 6.3.2.11). Catalysed by carnosine synthase: CARNS1 (101525872).
beta-Alanine => beta-Alanyl-L-arginine. ATP + L-Arginine + beta-Alanine <=> ADP + Orthophosphate + beta-Alanyl-L-arginine (R00912, EC 6.3.2.11). Catalysed by carnosine synthase: CARNS1.
beta-Alanine => Carnosine. ATP + L-Histidine + beta-Alanine <=> ADP + Orthophosphate + Carnosine (R01164, EC 6.3.2.11). Catalysed by carnosine synthase: CARNS1.
Carnosine => beta-Alanine + L-Histidine. Carnosine + H2O <=> beta-Alanine + L-Histidine (R01166, EC 3.4.13.18, 3.4.13.20). Catalysed by beta-Ala-His dipeptidase: CNDP1 (101520559); cytosolic nonspecific dipeptidase: CNDP2 (101532506).
beta-Alanine => beta-Alanyl-N(pi)-methyl-L-histidine. ATP + N(pi)-Methyl-L-histidine + beta-Alanine <=> ADP + Orthophosphate + beta-Alanyl-N(pi)-methyl-L-histidine (R03286, EC 6.3.2.11). Catalysed by carnosine synthase: CARNS1.
beta-Alanyl-N(pi)-methyl-L-histidine => beta-Alanine. beta-Alanyl-N(pi)-methyl-L-histidine + H2O <=> beta-Alanine + N(pi)-Methyl-L-histidine (R03288, EC 3.4.13.20). Catalysed by beta-Ala-His dipeptidase: CNDP1.
L-Aspartate => beta-Alanine. L-Aspartate <=> beta-Alanine + CO2 (R00489, EC 4.1.1.11, 4.1.1.15). Catalysed by glutamate decarboxylase: GAD1 (101533455), GAD2 (101516669); sulfinoalanine decarboxylase / aspartate 1-decarboxylase: CSAD (101535922), GADL1 (101519441).
Malonyl-CoA => Acetyl-CoA. Malonyl-CoA <=> Acetyl-CoA + CO2 (R00233, EC 4.1.1.9). Catalysed by malonyl-CoA decarboxylase: MLYCD (101527134).
Spermine => Spermidine + 3-Aminopropanal. Spermine + Oxygen + H2O <=> Spermidine + 3-Aminopropanal + Hydrogen peroxide (R09076, EC 1.5.3.16). Catalysed by spermine oxidase: SMOX (101517676).
3-Aminopropanal => beta-Alanine. 3-Aminopropanal + NAD+ + H2O <=> beta-Alanine + NADH + H+ (R00904, EC 1.2.1.3, 1.2.1.5). Catalysed by aldehyde dehydrogenase (NAD+): ALDH3A2 (101525967), ALDH2 (101531692), ALDH1B1 (101523911); aldehyde dehydrogenase (NAD(P)+): 101528917, ALDH3B1 (101529412); aldehyde dehydrogenase family 9 member A1: ALDH9A1 (101524250); aldehyde dehydrogenase family 7 member A1: ALDH7A1 (101518224).
4-Aminobutyraldehyde => 4-Aminobutanoate. 4-Aminobutyraldehyde + NAD+ + H2O <=> 4-Aminobutanoate + NADH + H+ (R02549, EC 1.2.1.3). Catalysed by aldehyde dehydrogenase (NAD+): ALDH3A2, ALDH2, ALDH1B1; aldehyde dehydrogenase family 9 member A1: ALDH9A1; aldehyde dehydrogenase family 7 member A1: ALDH7A1.
1,3-Diaminopropane => 3-Aminopropanal. 1,3-Diaminopropane + Oxygen + H2O <=> 3-Aminopropanal + Ammonia + Hydrogen peroxide (R03139, EC 1.4.3.21). Catalysed by primary-amine oxidase: 101536476, AOC2 (101523969).

## Compounds on the reference map, across all species
Acetyl-CoA; L-Aspartate; Malonyl-CoA; beta-Alanine; Propanoyl-CoA; Uracil; L-Histidine; 3-Oxopropanoate; Spermidine; 4-Aminobutanoate; Malonate; Carnosine; 5,6-Dihydrouracil; 4-Aminobutyraldehyde; Spermine; Propynoate; Pantothenate; Propenoyl-CoA; 1,3-Diaminopropane; 3-Hydroxypropanoate; N-Acetyl-beta-alanine; beta-Alanyl-N(pi)-methyl-L-histidine; beta-Alanyl-CoA; 3-Ureidopropionate; D-4'-Phosphopantothenate; Quinolinate; beta-Alanyl-L-arginine; beta-Alanyl-L-lysine; 3-Aminopropanal; 3-Hydroxypropionyl-CoA; beta-Nitropropanoate; 3-Aminopropiononitrile

The pathway described above: beta-Alanine metabolism - Ochotona princeps (American pika)
KEGG pathway opi00410
Class: Metabolism > Metabolism of other amino acids

## Modules complete in this genome
Pyrimidine degradation, uracil => beta-alanine, thymine => 3-aminoisobutanoate (M00046)

## Related pathways
Fatty acid biosynthesis; Pyrimidine metabolism; Alanine, aspartate and glutamate metabolism; Arginine and proline metabolism; Propanoate metabolism; Pantothenate and CoA biosynthesis
